Organism: Chlamydomonas reinhardtii
Source: MapMan bin assignment (MapMan 3, JGI v5.5) (part 1 of 2)

Degradation (549):
CHLRE_01g001400v5, CHLRE_01g002350v5, CHLRE_01g005900v5, CHLRE_01g007051v5, CHLRE_01g007350v5, CHLRE_01g007700v5, CHLRE_01g008051v5, CHLRE_01g009101v5, CHLRE_01g010800v5, CHLRE_01g010832v5, CHLRE_01g011300v5, CHLRE_01g011500v5, CHLRE_01g012450v5, CHLRE_01g013050v5, CHLRE_01g013300v5, CHLRE_01g017500v5, CHLRE_01g018900v5, CHLRE_01g019450v5, CHLRE_01g019850v5, CHLRE_01g020918v5, CHLRE_01g022000v5, CHLRE_01g022100v5, CHLRE_01g022950v5, CHLRE_01g023350v5, CHLRE_01g025200v5,
CHLRE_01g026500v5, CHLRE_01g026600v5, CHLRE_01g027200v5, CHLRE_01g028350v5, CHLRE_01g028550v5, CHLRE_01g030450v5, CHLRE_01g030550v5, CHLRE_01g030850v5, CHLRE_01g034100v5, CHLRE_01g034451v5, CHLRE_01g037000v5, CHLRE_01g041256v5, CHLRE_01g041855v5, CHLRE_01g042150v5, CHLRE_01g042450v5, CHLRE_01g044850v5, CHLRE_01g046150v5, CHLRE_01g046850v5, CHLRE_01g047450v5, CHLRE_01g048501v5, CHLRE_01g049350v5, CHLRE_01g049950v5, CHLRE_01g050350v5, CHLRE_01g050850v5, CHLRE_01g051700v5,
CHLRE_01g051750v5, CHLRE_01g051950v5, CHLRE_01g053900v5, CHLRE_01g055050v5, CHLRE_01g055250v5, CHLRE_01g060712v5, CHLRE_01g061442v5, CHLRE_02g073400v5, CHLRE_02g076200v5, CHLRE_02g076950v5, CHLRE_02g078650v5, CHLRE_02g078950v5, CHLRE_02g078966v5, CHLRE_02g079300v5, CHLRE_02g080350v5, CHLRE_02g088400v5, CHLRE_02g089237v5, CHLRE_02g092000v5, CHLRE_02g095087v5, CHLRE_02g097650v5, CHLRE_02g098100v5, CHLRE_02g098200v5, CHLRE_02g099100v5, CHLRE_02g102350v5, CHLRE_02g108100v5,
CHLRE_02g110400v5, CHLRE_02g110600v5, CHLRE_02g112250v5, CHLRE_02g112300v5, CHLRE_02g116500v5, CHLRE_02g117150v5, CHLRE_02g119900v5, CHLRE_02g141450v5, CHLRE_02g141550v5, CHLRE_02g142000v5, CHLRE_02g142086v5, CHLRE_02g142607v5, CHLRE_02g143467v5, CHLRE_03g144084v5, CHLRE_03g144164v5, CHLRE_03g144284v5, CHLRE_03g144344v5, CHLRE_03g144564v5, CHLRE_03g144687v5, CHLRE_03g144967v5, CHLRE_03g145527v5, CHLRE_03g145827v5, CHLRE_03g150850v5, CHLRE_03g151050v5, CHLRE_03g155500v5,
CHLRE_03g155700v5, CHLRE_03g159200v5, CHLRE_03g163850v5, CHLRE_03g165215v5, CHLRE_03g167000v5, CHLRE_03g170300v5, CHLRE_03g170850v5, CHLRE_03g173900v5, CHLRE_03g180650v5, CHLRE_03g184700v5, CHLRE_03g188600v5, CHLRE_03g190250v5, CHLRE_03g191150v5, CHLRE_03g191900v5, CHLRE_03g193700v5, CHLRE_03g194250v5, CHLRE_03g196250v5, CHLRE_03g200100v5, CHLRE_03g200655v5, CHLRE_03g201100v5, CHLRE_03g201550v5, CHLRE_03g201552v5, CHLRE_03g201950v5, CHLRE_03g202897v5, CHLRE_03g203730v5,
CHLRE_03g204350v5, CHLRE_03g205650v5, CHLRE_03g205697v5, CHLRE_03g206705v5, CHLRE_03g206929v5, CHLRE_03g207400v5, CHLRE_04g212401v5, CHLRE_04g213250v5, CHLRE_04g213251v5, CHLRE_04g213400v5, CHLRE_04g213800v5, CHLRE_04g216600v5, CHLRE_04g217922v5, CHLRE_04g217927v5, CHLRE_04g217937v5, CHLRE_04g226850v5, CHLRE_04g228900v5, CHLRE_05g234850v5, CHLRE_05g237000v5, CHLRE_05g238374v5, CHLRE_05g240150v5, CHLRE_05g241202v5, CHLRE_05g241650v5, CHLRE_05g242100v5, CHLRE_05g242700v5,
CHLRE_05g242750v5, CHLRE_05g242856v5, CHLRE_05g245451v5, CHLRE_05g246050v5, CHLRE_05g247500v5, CHLRE_05g247600v5, CHLRE_05g247851v5, CHLRE_05g248550v5, CHLRE_06g248950v5, CHLRE_06g250750v5, CHLRE_06g251550v5, CHLRE_06g253150v5, CHLRE_06g253300v5, CHLRE_06g254450v5, CHLRE_06g254650v5, CHLRE_06g259550v5, CHLRE_06g265150v5, CHLRE_06g265750v5, CHLRE_06g265850v5, CHLRE_06g267500v5, CHLRE_06g267700v5, CHLRE_06g267750v5, CHLRE_06g271700v5, CHLRE_06g273600v5, CHLRE_06g274700v5,
CHLRE_06g275050v5, CHLRE_06g275650v5, CHLRE_06g276700v5, CHLRE_06g277300v5, CHLRE_06g278136v5, CHLRE_06g278161v5, CHLRE_06g278164v5, CHLRE_06g278165v5, CHLRE_06g278184v5, CHLRE_06g278197v5, CHLRE_06g278256v5, CHLRE_06g279000v5, CHLRE_06g279400v5, CHLRE_06g279750v5, CHLRE_06g279850v5, CHLRE_06g279976v5, CHLRE_06g280300v5, CHLRE_06g280475v5, CHLRE_06g280850v5, CHLRE_06g281350v5, CHLRE_06g281700v5, CHLRE_06g286600v5, CHLRE_06g291850v5, CHLRE_06g292800v5, CHLRE_06g292900v5,
CHLRE_06g294850v5, CHLRE_06g296983v5, CHLRE_06g299200v5, CHLRE_06g299650v5, CHLRE_06g300400v5, CHLRE_06g300450v5, CHLRE_06g302950v5, CHLRE_06g304300v5, CHLRE_06g305800v5, CHLRE_06g306650v5, CHLRE_06g309450v5, CHLRE_06g310050v5, CHLRE_07g312900v5, CHLRE_07g313164v5, CHLRE_07g315050v5, CHLRE_07g316400v5, CHLRE_07g317050v5, CHLRE_07g317750v5, CHLRE_07g322100v5, CHLRE_07g324050v5, CHLRE_07g327150v5, CHLRE_07g328600v5, CHLRE_07g329500v5, CHLRE_07g329700v5, CHLRE_07g331500v5,
CHLRE_07g332550v5, CHLRE_07g332600v5, CHLRE_07g332786v5, CHLRE_07g333000v5, CHLRE_07g333400v5, CHLRE_07g333535v5, CHLRE_07g334650v5, CHLRE_07g335050v5, CHLRE_07g335900v5, CHLRE_07g335950v5, CHLRE_07g336200v5, CHLRE_07g337050v5, CHLRE_07g342700v5, CHLRE_07g342920v5, CHLRE_07g352350v5, CHLRE_07g353600v5, CHLRE_07g353750v5, CHLRE_07g356150v5, CHLRE_08g358522v5, CHLRE_08g361551v5, CHLRE_08g361600v5, CHLRE_08g361650v5, CHLRE_08g364550v5, CHLRE_08g370850v5, CHLRE_08g371400v5,
CHLRE_08g372400v5, CHLRE_08g373250v5, CHLRE_08g375600v5, CHLRE_08g375700v5, CHLRE_08g376720v5, CHLRE_08g376740v5, CHLRE_08g377700v5, CHLRE_08g381050v5, CHLRE_08g381900v5, CHLRE_08g382700v5, CHLRE_08g382716v5, CHLRE_08g382750v5, CHLRE_08g383702v5, CHLRE_08g386050v5, CHLRE_09g386113v5, CHLRE_09g386400v5, CHLRE_09g388372v5, CHLRE_09g391150v5, CHLRE_09g391500v5, CHLRE_09g391763v5, CHLRE_09g392250v5, CHLRE_09g392650v5, CHLRE_09g393700v5, CHLRE_09g395843v5, CHLRE_09g396400v5,
CHLRE_09g396475v5, CHLRE_09g396772v5, CHLRE_09g397300v5, CHLRE_09g398350v5, CHLRE_09g399550v5, CHLRE_09g399915v5, CHLRE_09g400441v5, CHLRE_09g400738v5, CHLRE_09g402256v5, CHLRE_09g402450v5, CHLRE_09g402997v5, CHLRE_09g404250v5, CHLRE_09g406700v5, CHLRE_09g407050v5, CHLRE_09g407700v5, CHLRE_09g408550v5, CHLRE_09g408825v5, CHLRE_09g408851v5, CHLRE_09g409050v5, CHLRE_09g409650v5, CHLRE_09g414800v5, CHLRE_10g418100v5, CHLRE_10g420550v5, CHLRE_10g420561v5, CHLRE_10g421350v5,
CHLRE_10g422050v5, CHLRE_10g422150v5, CHLRE_10g423300v5, CHLRE_10g424400v5, CHLRE_10g426050v5, CHLRE_10g429000v5, CHLRE_10g430050v5, CHLRE_10g432000v5, CHLRE_10g433900v5, CHLRE_10g435300v5, CHLRE_10g439150v5, CHLRE_10g442750v5, CHLRE_10g443850v5, CHLRE_10g443950v5, CHLRE_10g444000v5, CHLRE_10g444100v5, CHLRE_10g444150v5, CHLRE_10g444550v5, CHLRE_10g446250v5, CHLRE_10g446850v5, CHLRE_10g447300v5, CHLRE_10g448850v5, CHLRE_10g451800v5, CHLRE_10g453807v5, CHLRE_10g454300v5,
CHLRE_10g454400v5, CHLRE_10g456900v5, CHLRE_10g456950v5, CHLRE_10g457950v5, CHLRE_10g459050v5, CHLRE_10g459450v5, CHLRE_10g460466v5, CHLRE_10g460532v5, CHLRE_10g461250v5, CHLRE_10g461950v5, CHLRE_10g464400v5, CHLRE_11g467567v5, CHLRE_11g467574v5, CHLRE_11g467608v5, CHLRE_11g467609v5, CHLRE_11g467631v5, CHLRE_11g467648v5, CHLRE_11g467655v5, CHLRE_11g467756v5, CHLRE_11g476250v5, CHLRE_11g479650v5, CHLRE_11g479800v5, CHLRE_12g483550v5, CHLRE_12g485500v5, CHLRE_12g485800v5,
CHLRE_12g486100v5, CHLRE_12g488400v5, CHLRE_12g491400v5, CHLRE_12g491500v5, CHLRE_12g494000v5, CHLRE_12g496150v5, CHLRE_12g496950v5, CHLRE_12g498500v5, CHLRE_12g498850v5, CHLRE_12g500550v5, CHLRE_12g500950v5, CHLRE_12g501200v5, CHLRE_12g501450v5, CHLRE_12g503600v5, CHLRE_12g504900v5, CHLRE_12g508250v5, CHLRE_12g508500v5, CHLRE_12g510100v5, CHLRE_12g510300v5, CHLRE_12g513550v5, CHLRE_12g513600v5, CHLRE_12g515450v5, CHLRE_12g516500v5, CHLRE_12g517451v5, CHLRE_12g517800v5,
CHLRE_12g517850v5, CHLRE_12g519150v5, CHLRE_12g521450v5, CHLRE_12g522050v5, CHLRE_12g528400v5, CHLRE_12g530450v5, CHLRE_12g531100v5, CHLRE_12g532327v5, CHLRE_12g532350v5, CHLRE_12g533250v5, CHLRE_12g533750v5, CHLRE_12g541100v5, CHLRE_12g541800v5, CHLRE_12g542100v5, CHLRE_12g543450v5, CHLRE_12g545619v5, CHLRE_12g546650v5, CHLRE_12g548100v5, CHLRE_12g552005v5, CHLRE_12g552827v5, CHLRE_12g556150v5, CHLRE_12g557000v5, CHLRE_12g559150v5, CHLRE_13g563600v5, CHLRE_13g565950v5,
CHLRE_13g567650v5, CHLRE_13g568100v5, CHLRE_13g568400v5, CHLRE_13g570300v5, CHLRE_13g570500v5, CHLRE_13g572900v5, CHLRE_13g573150v5, CHLRE_13g576550v5, CHLRE_13g579100v5, CHLRE_13g579901v5, CHLRE_13g580050v5, CHLRE_13g580700v5, CHLRE_13g580750v5, CHLRE_13g581450v5, CHLRE_13g582350v5, CHLRE_13g585800v5, CHLRE_13g585900v5, CHLRE_13g587200v5, CHLRE_13g588850v5, CHLRE_13g590900v5, CHLRE_13g604650v5, CHLRE_13g604750v5, CHLRE_13g605200v5, CHLRE_13g607000v5, CHLRE_14g608452v5,
CHLRE_14g609202v5, CHLRE_14g610950v5, CHLRE_14g612700v5, CHLRE_14g613350v5, CHLRE_14g615500v5, CHLRE_14g617300v5, CHLRE_14g617600v5, CHLRE_14g619100v5, CHLRE_14g619400v5, CHLRE_14g619550v5, CHLRE_14g620150v5, CHLRE_14g621250v5, CHLRE_14g621700v5, CHLRE_14g623200v5, CHLRE_14g625400v5, CHLRE_14g625625v5, CHLRE_14g625802v5, CHLRE_14g625850v5, CHLRE_14g628350v5, CHLRE_14g628800v5, CHLRE_14g629300v5, CHLRE_14g630550v5, CHLRE_14g630907v5, CHLRE_14g631100v5, CHLRE_14g631300v5,
CHLRE_14g631900v5, CHLRE_14g632775v5, CHLRE_15g637100v5, CHLRE_15g639400v5, CHLRE_16g647500v5, CHLRE_16g648150v5, CHLRE_16g650151v5, CHLRE_16g651400v5, CHLRE_16g652200v5, CHLRE_16g654500v5, CHLRE_16g659750v5, CHLRE_16g663500v5, CHLRE_16g664801v5, CHLRE_16g667100v5, CHLRE_16g668950v5, CHLRE_16g669350v5, CHLRE_16g669850v5, CHLRE_16g670500v5, CHLRE_16g675350v5, CHLRE_16g675637v5, CHLRE_16g675749v5, CHLRE_16g675861v5, CHLRE_16g676197v5, CHLRE_16g676850v5, CHLRE_16g677205v5,
CHLRE_16g679200v5, CHLRE_16g679550v5, CHLRE_16g680117v5, CHLRE_16g680902v5, CHLRE_16g682350v5, CHLRE_16g682900v5, CHLRE_16g683035v5, CHLRE_16g684000v5, CHLRE_16g684155v5, CHLRE_16g684800v5, CHLRE_16g685250v5, CHLRE_16g686285v5, CHLRE_16g686950v5, CHLRE_16g690900v5, CHLRE_16g692200v5, CHLRE_16g692600v5, CHLRE_16g693202v5, CHLRE_16g693700v5, CHLRE_16g694200v5, CHLRE_16g694250v5, CHLRE_17g696300v5, CHLRE_17g697300v5, CHLRE_17g697334v5, CHLRE_17g697650v5, CHLRE_17g698800v5,
CHLRE_17g700300v5, CHLRE_17g700550v5, CHLRE_17g705400v5, CHLRE_17g708300v5, CHLRE_17g708400v5, CHLRE_17g708450v5, CHLRE_17g710150v5, CHLRE_17g710351v5, CHLRE_17g712200v5, CHLRE_17g712350v5, CHLRE_17g713600v5, CHLRE_17g715801v5, CHLRE_17g716050v5, CHLRE_17g716150v5, CHLRE_17g716200v5, CHLRE_17g716251v5, CHLRE_17g716451v5, CHLRE_17g716850v5, CHLRE_17g718300v5, CHLRE_17g720050v5, CHLRE_17g721600v5, CHLRE_17g721950v5, CHLRE_17g723250v5, CHLRE_17g724350v5, CHLRE_17g725050v5,
CHLRE_17g725450v5, CHLRE_17g726050v5, CHLRE_17g726150v5, CHLRE_17g727950v5, CHLRE_17g728300v5, CHLRE_17g730100v5, CHLRE_17g734400v5, CHLRE_17g734516v5, CHLRE_17g735450v5, CHLRE_17g736100v5, CHLRE_17g736650v5, CHLRE_17g739100v5, CHLRE_17g739150v5, CHLRE_17g739752v5, CHLRE_17g740600v5, CHLRE_17g746597v5, CHLRE_17g747747v5, CHLRE_18g748897v5, CHLRE_19g750447v5, CHLRE_26g756797v5, CHLRE_33g758847v5, CHLRE_36g759597v5, CHLRE_43g760497v5, Cre-1.g2717015

Postranslational modification (489):
CHLRE_01g001150v5, CHLRE_01g001200v5, CHLRE_01g001678v5, CHLRE_01g001700v5, CHLRE_01g001800v5, CHLRE_01g003800v5, CHLRE_01g003826v5, CHLRE_01g006800v5, CHLRE_01g008150v5, CHLRE_01g008550v5, CHLRE_01g008650v5, CHLRE_01g009731v5, CHLRE_01g011800v5, CHLRE_01g011850v5, CHLRE_01g012150v5, CHLRE_01g014600v5, CHLRE_01g016556v5, CHLRE_01g016950v5, CHLRE_01g018500v5, CHLRE_01g029500v5, CHLRE_01g029850v5, CHLRE_01g030100v5, CHLRE_01g030200v5, CHLRE_01g030700v5, CHLRE_01g032850v5,
CHLRE_01g036000v5, CHLRE_01g038000v5, CHLRE_01g041450v5, CHLRE_01g041500v5, CHLRE_01g041550v5, CHLRE_01g042300v5, CHLRE_01g042352v5, CHLRE_01g042502v5, CHLRE_01g046052v5, CHLRE_01g054750v5, CHLRE_01g054800v5, CHLRE_01g055420v5, CHLRE_01g055457v5, CHLRE_01g064362v5, CHLRE_01g064727v5, CHLRE_02g074850v5, CHLRE_02g075350v5, CHLRE_02g075850v5, CHLRE_02g075900v5, CHLRE_02g081950v5, CHLRE_02g084250v5, CHLRE_02g095099v5, CHLRE_02g095129v5, CHLRE_02g098600v5, CHLRE_02g099550v5,
CHLRE_02g099750v5, CHLRE_02g107800v5, CHLRE_02g108601v5, CHLRE_02g108650v5, CHLRE_02g108700v5, CHLRE_02g108750v5, CHLRE_02g111950v5, CHLRE_02g112333v5, CHLRE_02g112500v5, CHLRE_02g113600v5, CHLRE_02g114200v5, CHLRE_02g116700v5, CHLRE_02g117600v5, CHLRE_02g120250v5, CHLRE_02g141800v5, CHLRE_02g141826v5, CHLRE_02g141886v5, CHLRE_02g141926v5, CHLRE_02g141966v5, CHLRE_02g142226v5, CHLRE_02g144900v5, CHLRE_02g146500v5, CHLRE_02g146851v5, CHLRE_02g146950v5, CHLRE_03g144464v5,
CHLRE_03g144987v5, CHLRE_03g146067v5, CHLRE_03g148850v5, CHLRE_03g151300v5, CHLRE_03g153800v5, CHLRE_03g157200v5, CHLRE_03g157250v5, CHLRE_03g158050v5, CHLRE_03g158300v5, CHLRE_03g162100v5, CHLRE_03g164800v5, CHLRE_03g164900v5, CHLRE_03g167924v5, CHLRE_03g168150v5, CHLRE_03g170250v5, CHLRE_03g175600v5, CHLRE_03g179450v5, CHLRE_03g181700v5, CHLRE_03g186950v5, CHLRE_03g193350v5, CHLRE_03g195350v5, CHLRE_03g195366v5, CHLRE_03g198000v5, CHLRE_03g198550v5, CHLRE_03g199983v5,
CHLRE_03g201400v5, CHLRE_03g201664v5, CHLRE_03g203500v5, CHLRE_03g206257v5, CHLRE_03g206369v5, CHLRE_03g206650v5, CHLRE_03g209505v5, CHLRE_03g210065v5, CHLRE_03g210849v5, CHLRE_04g212300v5, CHLRE_04g217923v5, CHLRE_04g217928v5, CHLRE_04g217940v5, CHLRE_04g217941v5, CHLRE_04g217944v5, CHLRE_04g218150v5, CHLRE_04g218200v5, CHLRE_04g219050v5, CHLRE_04g219950v5, CHLRE_04g220000v5, CHLRE_04g220076v5, CHLRE_04g220700v5, CHLRE_04g223500v5, CHLRE_04g224450v5, CHLRE_04g226200v5,
CHLRE_04g228208v5, CHLRE_04g228300v5, CHLRE_04g228800v5, CHLRE_04g228850v5, CHLRE_04g230438v5, CHLRE_04g230536v5, CHLRE_04g230634v5, CHLRE_04g230732v5, CHLRE_05g232750v5, CHLRE_05g233550v5, CHLRE_05g234655v5, CHLRE_05g234656v5, CHLRE_05g235450v5, CHLRE_05g236039v5, CHLRE_05g236216v5, CHLRE_05g238100v5, CHLRE_05g246200v5, CHLRE_06g248850v5, CHLRE_06g251100v5, CHLRE_06g253200v5, CHLRE_06g257650v5, CHLRE_06g257850v5, CHLRE_06g266000v5, CHLRE_06g266100v5, CHLRE_06g266150v5,
CHLRE_06g266450v5, CHLRE_06g267400v5, CHLRE_06g268150v5, CHLRE_06g268950v5, CHLRE_06g268976v5, CHLRE_06g273000v5, CHLRE_06g274550v5, CHLRE_06g275450v5, CHLRE_06g278230v5, CHLRE_06g278231v5, CHLRE_06g278254v5, CHLRE_06g278260v5, CHLRE_06g278265v5, CHLRE_06g281100v5, CHLRE_06g287700v5, CHLRE_06g288908v5, CHLRE_06g290500v5, CHLRE_06g291800v5, CHLRE_06g292550v5, CHLRE_06g292700v5, CHLRE_06g297650v5, CHLRE_06g303183v5, CHLRE_06g304050v5, CHLRE_06g308350v5, CHLRE_06g309550v5,
CHLRE_07g314351v5, CHLRE_07g314500v5, CHLRE_07g316600v5, CHLRE_07g316650v5, CHLRE_07g322350v5, CHLRE_07g323100v5, CHLRE_07g324866v5, CHLRE_07g324932v5, CHLRE_07g325724v5, CHLRE_07g325739v5, CHLRE_07g325754v5, CHLRE_07g325759v5, CHLRE_07g326800v5, CHLRE_07g328850v5, CHLRE_07g329850v5, CHLRE_07g332700v5, CHLRE_07g334950v5, CHLRE_07g337300v5, CHLRE_07g339100v5, CHLRE_07g340300v5, CHLRE_07g341251v5, CHLRE_07g341700v5, CHLRE_07g342000v5, CHLRE_07g346500v5, CHLRE_07g347000v5,
CHLRE_07g349540v5, CHLRE_07g351450v5, CHLRE_07g351825v5, CHLRE_07g351850v5, CHLRE_07g351900v5, CHLRE_08g358569v5, CHLRE_08g358616v5, CHLRE_08g359900v5, CHLRE_08g363500v5, CHLRE_08g364200v5, CHLRE_08g365632v5, CHLRE_08g368150v5, CHLRE_08g368600v5, CHLRE_08g369200v5, CHLRE_08g369900v5, CHLRE_08g373356v5, CHLRE_08g375000v5, CHLRE_08g375650v5, CHLRE_08g378950v5, CHLRE_08g379500v5, CHLRE_08g379600v5, CHLRE_08g379850v5, CHLRE_08g380300v5, CHLRE_08g381950v5, CHLRE_08g383400v5,
CHLRE_08g384250v5, CHLRE_08g385600v5, CHLRE_09g386875v5, CHLRE_09g387208v5, CHLRE_09g387250v5, CHLRE_09g388689v5, CHLRE_09g388700v5, CHLRE_09g388875v5, CHLRE_09g389300v5, CHLRE_09g389450v5, CHLRE_09g389949v5, CHLRE_09g390097v5, CHLRE_09g390134v5, CHLRE_09g390171v5, CHLRE_09g390300v5, CHLRE_09g390600v5, CHLRE_09g391023v5, CHLRE_09g391245v5, CHLRE_09g393062v5, CHLRE_09g393691v5, CHLRE_09g394400v5, CHLRE_09g395100v5, CHLRE_09g395150v5, CHLRE_09g396065v5, CHLRE_09g396102v5,
CHLRE_09g398100v5, CHLRE_09g398750v5, CHLRE_09g400330v5, CHLRE_09g400450v5, CHLRE_09g400800v5, CHLRE_09g400849v5, CHLRE_09g400886v5, CHLRE_09g402330v5, CHLRE_09g402478v5, CHLRE_09g403050v5, CHLRE_09g403250v5, CHLRE_09g403650v5, CHLRE_09g403850v5, CHLRE_09g404750v5, CHLRE_09g410332v5, CHLRE_09g410600v5, CHLRE_09g411525v5, CHLRE_09g412676v5, CHLRE_09g412787v5, CHLRE_09g413200v5, CHLRE_09g413400v5, CHLRE_09g413800v5, CHLRE_09g414300v5, CHLRE_09g416400v5, CHLRE_09g416900v5,
CHLRE_09g416950v5, CHLRE_10g419450v5, CHLRE_10g422900v5, CHLRE_10g423150v5, CHLRE_10g423200v5, CHLRE_10g423850v5, CHLRE_10g425000v5, CHLRE_10g425100v5, CHLRE_10g425150v5, CHLRE_10g425200v5, CHLRE_10g425350v5, CHLRE_10g428650v5, CHLRE_10g429200v5, CHLRE_10g429250v5, CHLRE_10g431950v5, CHLRE_10g434500v5, CHLRE_10g437700v5, CHLRE_10g443300v5, CHLRE_10g443550v5, CHLRE_10g451450v5, CHLRE_10g454450v5, CHLRE_10g460700v5, CHLRE_10g460800v5, CHLRE_10g463450v5, CHLRE_10g463500v5,
CHLRE_10g463550v5, CHLRE_10g464100v5, CHLRE_10g464550v5, CHLRE_10g464850v5, CHLRE_10g466350v5, CHLRE_11g467533v5, CHLRE_11g467536v5, CHLRE_11g467568v5, CHLRE_11g467583v5, CHLRE_11g467584v5, CHLRE_11g467586v5, CHLRE_11g467590v5, CHLRE_11g467626v5, CHLRE_11g467634v5, CHLRE_11g467636v5, CHLRE_11g467637v5, CHLRE_11g467713v5, CHLRE_11g467720v5, CHLRE_11g477000v5, CHLRE_11g477300v5, CHLRE_11g477450v5, CHLRE_11g480350v5, CHLRE_11g481000v5, CHLRE_11g481400v5, CHLRE_11g482800v5,
CHLRE_12g484350v5, CHLRE_12g486350v5, CHLRE_12g489001v5, CHLRE_12g489850v5, CHLRE_12g490200v5, CHLRE_12g493750v5, CHLRE_12g494900v5, CHLRE_12g495401v5, CHLRE_12g498650v5, CHLRE_12g499500v5, CHLRE_12g499850v5, CHLRE_12g500350v5, CHLRE_12g504250v5, CHLRE_12g507750v5, CHLRE_12g510600v5, CHLRE_12g511850v5, CHLRE_12g516600v5, CHLRE_12g516650v5, CHLRE_12g516750v5, CHLRE_12g516800v5, CHLRE_12g524450v5, CHLRE_12g525400v5, CHLRE_12g525750v5, CHLRE_12g525802v5, CHLRE_12g525900v5,
CHLRE_12g525950v5, CHLRE_12g526250v5, CHLRE_12g526450v5, CHLRE_12g526650v5, CHLRE_12g529150v5, CHLRE_12g529550v5, CHLRE_12g532050v5, CHLRE_12g534650v5, CHLRE_12g535100v5, CHLRE_12g537400v5, CHLRE_12g542900v5, CHLRE_12g543302v5, CHLRE_12g544550v5, CHLRE_12g545750v5, CHLRE_12g548500v5, CHLRE_12g549750v5, CHLRE_12g549800v5, CHLRE_12g550300v5, CHLRE_12g552150v5, CHLRE_12g553300v5, CHLRE_12g555800v5, CHLRE_12g557100v5, CHLRE_12g558300v5, CHLRE_13g564100v5, CHLRE_13g564350v5,
CHLRE_13g566350v5, CHLRE_13g566450v5, CHLRE_13g567550v5, CHLRE_13g567800v5, CHLRE_13g568050v5, CHLRE_13g570900v5, CHLRE_13g574250v5, CHLRE_13g574300v5, CHLRE_13g574350v5, CHLRE_13g575200v5, CHLRE_13g575300v5, CHLRE_13g575650v5, CHLRE_13g576100v5, CHLRE_13g578200v5, CHLRE_13g579650v5, CHLRE_13g580650v5, CHLRE_13g582650v5, CHLRE_13g584100v5, CHLRE_13g589500v5, CHLRE_13g591050v5, CHLRE_13g603600v5, CHLRE_13g605000v5, CHLRE_14g609400v5, CHLRE_14g612000v5, CHLRE_14g612500v5,
CHLRE_14g618750v5, CHLRE_14g618776v5, CHLRE_14g619166v5, CHLRE_14g623950v5, CHLRE_14g626466v5, CHLRE_14g628200v5, CHLRE_14g628237v5, CHLRE_14g632650v5, CHLRE_14g632700v5, CHLRE_14g632750v5, CHLRE_14g632767v5, CHLRE_15g639503v5, CHLRE_15g639900v5, CHLRE_15g639950v5, CHLRE_15g640100v5, CHLRE_15g640651v5, CHLRE_15g640750v5, CHLRE_15g641100v5, CHLRE_16g649000v5, CHLRE_16g657350v5, CHLRE_16g658150v5, CHLRE_16g659400v5, CHLRE_16g659650v5, CHLRE_16g661100v5, CHLRE_16g664850v5,
CHLRE_16g665600v5, CHLRE_16g666200v5, CHLRE_16g670100v5, CHLRE_16g670200v5, CHLRE_16g672397v5, CHLRE_16g672602v5, CHLRE_16g673600v5, CHLRE_16g673821v5, CHLRE_16g674065v5, CHLRE_16g674179v5, CHLRE_16g674291v5, CHLRE_16g674403v5, CHLRE_16g674900v5, CHLRE_16g675150v5, CHLRE_16g675750v5, CHLRE_16g676300v5, CHLRE_16g676309v5, CHLRE_16g676869v5, CHLRE_16g680566v5, CHLRE_16g680790v5, CHLRE_16g683650v5, CHLRE_16g684450v5, CHLRE_16g685389v5, CHLRE_16g686734v5, CHLRE_16g687800v5,
CHLRE_16g689300v5, CHLRE_16g689376v5, CHLRE_16g689500v5, CHLRE_16g689550v5, CHLRE_16g690207v5, CHLRE_16g692350v5, CHLRE_16g694950v5, CHLRE_17g696950v5, CHLRE_17g700133v5, CHLRE_17g700166v5, CHLRE_17g702600v5, CHLRE_17g705350v5, CHLRE_17g706050v5, CHLRE_17g707650v5, CHLRE_17g708050v5, CHLRE_17g709900v5, CHLRE_17g710000v5, CHLRE_17g710600v5, CHLRE_17g710650v5, CHLRE_17g713051v5, CHLRE_17g713750v5, CHLRE_17g715700v5, CHLRE_17g717100v5, CHLRE_17g717300v5, CHLRE_17g719450v5,
CHLRE_17g726950v5, CHLRE_17g728700v5, CHLRE_17g733300v5, CHLRE_17g734250v5, CHLRE_17g735550v5, CHLRE_17g738550v5, CHLRE_17g739250v5, CHLRE_17g740650v5, CHLRE_17g747397v5, CHLRE_19g750997v5, CHLRE_19g751097v5, CHLRE_22g753847v5, CHLRE_35g759347v5, CHLRE_42g760447v5

Aa activation (66):
CHLRE_01g015451v5, CHLRE_01g021900v5, CHLRE_01g046652v5, CHLRE_01g069472v5, CHLRE_02g078750v5, CHLRE_02g079600v5, CHLRE_02g082825v5, CHLRE_02g082877v5, CHLRE_02g086050v5, CHLRE_02g086076v5, CHLRE_02g087950v5, CHLRE_02g095121v5, CHLRE_02g142352v5, CHLRE_02g142353v5, CHLRE_02g143200v5, CHLRE_03g143887v5, CHLRE_03g145727v5, CHLRE_03g145967v5, CHLRE_03g152950v5, CHLRE_03g160500v5, CHLRE_03g169850v5, CHLRE_03g189400v5, CHLRE_03g193800v5, CHLRE_05g233800v5, CHLRE_05g238322v5,
CHLRE_06g273300v5, CHLRE_06g279150v5, CHLRE_06g293582v5, CHLRE_06g296250v5, CHLRE_07g313700v5, CHLRE_07g326950v5, CHLRE_07g338250v5, CHLRE_07g350500v5, CHLRE_07g351300v5, CHLRE_08g364650v5, CHLRE_08g368900v5, CHLRE_09g389430v5, CHLRE_09g390986v5, CHLRE_09g405150v5, CHLRE_09g406200v5, CHLRE_10g421600v5, CHLRE_10g425950v5, CHLRE_10g428400v5, CHLRE_10g429100v5, CHLRE_10g433000v5, CHLRE_11g467547v5, CHLRE_11g474850v5, CHLRE_12g487100v5, CHLRE_12g522350v5, CHLRE_12g537100v5

MapMan bin: protein
Identifier: 29
Child terms with annotated genes: protein > degradation (549); protein > postranslational modification (489); protein > aa activation (66); protein > synthesis (307); protein > co-chaperones;protein (16); protein > degradation;amino acid metabolism (5); protein > targeting (130); protein > postranslational modification;RNA (8); protein > assembly and cofactor ligation (10); protein > folding (69); protein > glycosylation (10); protein > assembly and cofactor ligation;PS (3); protein > co-chaperones (15); protein > postranslational modification;misc (3); protein > degradation;RNA (1); protein > co-chaperones;PS (1); protein > folding;PS (1); protein > glycosylation;misc (1); protein > postranslational modification;lipid metabolism (2); protein > degradation;protein (5); protein > co-chaperones;DNA (1); protein > co-chaperones;stress (9); protein > postranslational modification;protein (17); protein > assembly and cofactor ligation;protein (1); protein > postranslational modification;PS (2); protein > postranslational modification;hormone metabolism (4); protein > degradation;DNA (1); protein > postranslational modification;DNA (1); protein > assembly and cofactor ligation;redox (1); protein > assembly and cofactor ligation;Co-factor and vitamine metabolism (2); protein > targeting;PS (1); protein > assembly and cofactor ligation;misc (1); protein > aa activation;DNA (1); protein > postranslational modification;major CHO metabolism (1); protein > assembly and cofactor ligation;tetrapyrrole synthesis (1)
